ADP-L-glycero-beta-D-manno-heptose biosynthesis in Flavipsychrobacter stenotrophus

Class: Nucleotide-sugar biosynthesis. Proteins placed by automatic annotation (unreviewed entries).

Sub-pathway: ADP-L-glycero-beta-D-manno-heptose from D-glycero-beta-D-manno-heptose 7-phosphate
Step 4 of 4: ADP-glyceromanno-heptose 6-epimerase (EC 5.1.3.20). Genes: rfaD (CJD36_007110, A0A2S7SY54)
  ADP-D-glycero-beta-D-manno-heptose = ADP-L-glycero-beta-D-manno-heptose [RHEA:17577]
